AMP biosynthesis via de novo pathway in Caulobacter radicis

Class: Purine metabolism. Proteins placed by automatic annotation (unreviewed entries).

Sub-pathway: AMP from IMP
Step 1 of 2: adenylosuccinate synthase (EC 6.3.4.4). Genes: purA (DDF65_07785, A0A2T9JNB9)
  IMP + L-aspartate + GTP = N(6)-(1,2-dicarboxyethyl)-AMP + GDP + phosphate + 2 H(+) [RHEA:15753]
Step 2 of 2: adenylosuccinate lyase (EC 4.3.2.2). Genes: DDF65_21380 (A0A2T9J0I0)
  (2S)-2-[5-amino-1-(5-phospho-beta-D-ribosyl)imidazole-4-carboxamido]succinate = 5-amino-1-(5-phospho-beta-D-ribosyl)imidazole-4-carboxamide + fumarate [RHEA:23920]
  N(6)-(1,2-dicarboxyethyl)-AMP = fumarate + AMP [RHEA:16853]
